AGORA2 Actinomyces odontolyticus F0309: Flavonoid, isoflavonoid, and polyphenol metabolism
Organism: Actinomyces odontolyticus F0309
18 reactions and 19 genes.

reaction | equation | compartment | EC | gene rule | PMID
S-Adenosyl-L-methionine:zymosterol C-methyltransferase | S-Adenosyl-L-methionine + zymosterol <=> S-Adenosyl-L-homocysteine + Fecosterol + H+ | cytosol | - | HMPREF0970_RS01125 or WP_003794192.1 | -
S-Adenosyl-L-methionine: Cycloartenol Methyltransferase | S-Adenosyl-L-methionine + Cycloartenol <=> 24-Methylenecycloartanol + S-Adenosyl-L-homocysteine + H+ | cytosol | - | HMPREF0970_RS01125 or WP_003794192.1 | -
S-adenosyl-L-methionine:16-methoxy-2,3-dihydro-3-hydroxytabersonine N-methyltransferase | 16-Methoxy-2,3-dihydro-3-hydroxytabersonine + S-Adenosyl-L-methionine <=> S-Adenosyl-L-homocysteine + Deacetoxyvindoline + H+ | cytosol | - | WP_003795394.1 or HMPREF0970_RS04015 | -
Deoxylimonate A-ring-lactonohydrolase | Deoxylimonate + H2O <=> Deoxylimononic acid D-ring-lactone + H+ | cytosol | - | WP_003795922.1 or WP_003794654.1 or HMPREF0970_RS06465 or WP_003793819.1 or HMPREF0970_RS00235 or WP_039929887.1 | -
Gamma-Coniceine reductase | gamma-Coniceine + NADPH <=> Coniine + NADP+ | cytosol | - | WP_003796271.1 | -
hydroxycinnamoyl-CoA:anthocyanidin 3,5-diglucoside 5-O-glucoside-6-O-hydroxycinnamoyltransferase | Caffeoyl-CoA + Pelargonidin 3,5-di-beta-D-glucoside <=> CoA + H+ + Pelargonidin 3-glucoside 5-caffeoylglucoside | cytosol | - | HMPREF0970_RS00880 | -
hydroxycinnamoyl-CoA:anthocyanidin 3,5-diglucoside 5-O-glucoside-6-O-hydroxycinnamoyltransferase | Caffeoyl-CoA + Delphinidin 3,5-diglucoside <=> CoA + Delphinidin 3-glucoside 5-caffoyl-glucoside + H+ | cytosol | - | HMPREF0970_RS00880 | -
hydroxycinnamoyl-CoA:anthocyanidin 3,5-diglucoside 5-O-glucoside-6-O-hydroxycinnamoyltransferase | 4-coumaroyl-CoA(4-) + Pelargonidin 3,5-di-beta-D-glucoside <=> Pelargonidin 3-O-beta-D-glucoside 5-O-(6-coumaroyl-beta-D-glucoside) + CoA | cytosol | - | HMPREF0970_RS00880 | -
hydroxycinnamoyl-CoA:anthocyanidin 3,5-diglucoside 5-O-glucoside-6-O-hydroxycinnamoyltransferase | 4-coumaroyl-CoA(4-) + Delphinidin 3,5-diglucoside <=> Delphinidin 3-O-beta-D-glucoside 5-O-(6-coumaroyl-beta-D-glucoside) + CoA | cytosol | - | HMPREF0970_RS00880 | -
hydroxycinnamoyl-CoA:anthocyanidin 3,5-diglucoside 5-O-glucoside-6-O-hydroxycinnamoyltransferase | Caffeoyl-CoA + Cyanin <=> Cyanidin 3-glucoside 5-caffeoylglucoside + CoA + H+ | cytosol | - | HMPREF0970_RS00880 | -
hydroxycinnamoyl-CoA:anthocyanidin 3,5-diglucoside 5-O-glucoside-6-O-hydroxycinnamoyltransferase | 4-coumaroyl-CoA(4-) + Cyanin <=> Cyanidin 3-O-beta-D-glucoside 5-O-(6-coumaroyl-beta-D-glucoside) + CoA | cytosol | - | HMPREF0970_RS00880 | -
Malonyl-CoA:anthranilate N-malonyltransferase | anthranilate + Malonyl-CoA <=> CoA + N-Malonylanthranilate | cytosol | - | HMPREF0970_RS01675 or WP_003794423.1 | -
(R)-mandelate:NAD+ 2-oxidoreductase | NAD+ + (R)-Mandelate <=> Benzoylformate + H+ + NADH | cytosol | - | WP_004565630.1 or HMPREF0970_RS07140 | -
(R)-(+)-Citronellal:NAD+ Oxidoreductase | H2O + NAD+ + (R)-(+)-Citronellal <=> Citronellate + 2 H+ + NADH | cytosol | - | WP_004565630.1 or HMPREF0970_RS07140 | -
(S)-(-)-Citronellal:NAD+ Oxidoreductase | H2O + NAD+ + (S)-3,7-Dimethyloct-6-enal <=> Citronellate + 2 H+ + NADH | cytosol | - | WP_004565630.1 or HMPREF0970_RS07140 | -
UDPglucose:gibberellin 2-O-beta-D-glucosyltransferase | Gibberellin 3 + UDPglucose <=> Gibberellin 2-O-beta-D-glucoside + H+ + UDP | cytosol | - | WP_003795151.1 | -
violaxanthin-neoxanthin isomerase (epoxide-opening) | Violaxanthin <=> Neoxanthin | cytosol | - | HMPREF0970_RS07925 or HMPREF0970_RS10060 | -
violaxanthin-neoxanthin isomerase (epoxide-opening) | 9-cis-Neoxanthin <=> 9-cis-Violaxanthin | cytosol | - | HMPREF0970_RS10060 or HMPREF0970_RS07925 | -

Genes: HMPREF0970_RS01125, WP_003794192.1, WP_003795922.1, WP_003794654.1, HMPREF0970_RS06465, WP_003793819.1, HMPREF0970_RS00235, WP_039929887.1, WP_003796271.1, HMPREF0970_RS00880, HMPREF0970_RS01675, WP_003794423.1, WP_003795394.1, HMPREF0970_RS04015, WP_004565630.1, HMPREF0970_RS07140, WP_003795151.1, HMPREF0970_RS07925, HMPREF0970_RS10060